A KEGG organism pathway
Organism: Mycobacterium paraterrae (Prokaryotes > Bacteria > Actinomycetota > Mycobacterium)
The steps and any description are KEGG's general ones. This genome's genes are matched to them by orthology.

[Reaction sequence 1]
(1) Ammonia => L-Glutamine. ATP + L-Glutamate + Ammonia <=> ADP + Orthophosphate + L-Glutamine (R00253, EC 6.3.1.2). Catalysed by glutamine synthetase: MKK62_09905, MKK62_10245, glnA (MKK62_10295), MKK62_12510, MKK62_15915, glnA (MKK62_17855), glnT (MKK62_18165).
(2) L-Glutamine => Carbamoyl phosphate. 2 ATP + L-Glutamine + HCO3- + H2O <=> 2 ADP + Orthophosphate + L-Glutamate + Carbamoyl phosphate (R00575, EC 6.3.5.5). Catalysed by carbamoyl-phosphate synthase large subunit: carB (MKK62_14210); carbamoyl-phosphate synthase small subunit: carA (MKK62_14215).
(3) Carbamoyl phosphate => L-Citrulline. Carbamoyl phosphate + L-Ornithine <=> Orthophosphate + L-Citrulline (R01398, EC 2.1.3.3). Catalysed by ornithine carbamoyltransferase: argF (MKK62_11625).
(4) L-Citrulline => N-(L-Arginino)succinate. ATP + L-Citrulline + L-Aspartate <=> AMP + Diphosphate + N-(L-Arginino)succinate (R01954, EC 6.3.4.5). Catalysed by argininosuccinate synthase: MKK62_11635.
(5) N-(L-Arginino)succinate => L-Arginine. N-(L-Arginino)succinate <=> Fumarate + L-Arginine (R01086, EC 4.3.2.1). Catalysed by argininosuccinate lyase: argH (MKK62_11640).
(6) L-Arginine => CO2 + Ammonia. L-Arginine + 2 H2O <=> L-Ornithine + CO2 + 2 Ammonia (R13308, EC 3.5.3.27). Catalysed by arginine dihydrolase: MKK62_20175.

[Reaction sequence 2]
(1) L-Glutamate => N-Acetyl-L-glutamate. Acetyl-CoA + L-Glutamate <=> CoA + N-Acetyl-L-glutamate (R00259, EC 2.3.1.1). Catalysed by amino-acid N-acetyltransferase: MKK62_15415; glutamate N-acetyltransferase / amino-acid N-acetyltransferase: argJ (MKK62_11610); N-acetylglutamate synthase: MKK62_21745.
(2) N-Acetyl-L-glutamate => N-Acetyl-L-glutamate 5-phosphate. ATP + N-Acetyl-L-glutamate <=> ADP + N-Acetyl-L-glutamate 5-phosphate (R02649, EC 2.7.2.8). Catalysed by acetylglutamate kinase: argB (MKK62_11615).
(3) N-Acetyl-L-glutamate 5-phosphate => N-Acetyl-L-glutamate 5-semialdehyde. N-Acetyl-L-glutamate 5-semialdehyde + Orthophosphate + NADP+ <=> N-Acetyl-L-glutamate 5-phosphate + NADPH + H+ (R03443, EC 1.2.1.38). Catalysed by N-acetyl-gamma-glutamyl-phosphate reductase: argC (MKK62_11605).
(4) N-Acetyl-L-glutamate 5-semialdehyde => N-Acetylornithine. N-Acetylornithine + 2-Oxoglutarate <=> N-Acetyl-L-glutamate 5-semialdehyde + L-Glutamate (R02283, EC 2.6.1.11). Catalysed by acetylornithine/N-succinyldiaminopimelate aminotransferase: MKK62_11620.
(5) N-Acetylornithine <=> L-Ornithine. N-Acetylornithine + L-Glutamate <=> L-Ornithine + N-Acetyl-L-glutamate (R02282, EC 2.3.1.35). Catalysed by glutamate N-acetyltransferase / amino-acid N-acetyltransferase: argJ.

[Further reactions]
- L-Glutamate <=> Ammonia. L-Glutamate + NAD+ + H2O <=> 2-Oxoglutarate + Ammonia + NADH + H+ (R00243, EC 1.4.1.2). Catalysed by glutamate dehydrogenase: MKK62_08165.
- L-Glutamine => Ammonia. L-Glutamine + H2O <=> L-Glutamate + Ammonia (R00256, EC 3.5.1.2, 6.3.5.5). Catalysed by carbamoyl-phosphate synthase large subunit: carB; carbamoyl-phosphate synthase small subunit: carA; phosphoribosylformylglycinamidine synthase subunit PurQ / glutaminase: purQ (MKK62_03175).
- 2-Oxoglutarate => L-Glutamate. L-Alanine + 2-Oxoglutarate <=> Pyruvate + L-Glutamate (R00258, EC 2.6.1.2). Catalysed by alanine-synthesizing transaminase: MKK62_22475.

This pathway is Arginine biosynthesis - Mycobacterium paraterrae.
KEGG pathway mpaa00220
Class: Metabolism > Amino acid metabolism

[Modules complete in this genome]
- Ornithine biosynthesis, glutamate => ornithine (M00028)
- Arginine biosynthesis, ornithine => arginine (M00844)
- Ornithine-ammonia cycle (M00978)
